Gut microbiome atlas model msp_0680c: Purine metabolism
Organism: Muribaculaceae bacterium sp8 (metagenomic species pangenome msp_0680c)
53 reactions.
The model file names no subsystems; reactions are grouped by the subsystem or pathway that their identifiers have in BiGG, VMH, KEGG or MetaCyc, so a group may be only a fragment of its pathway.

1. ATP phosphohydrolase (protein-secreting) (rxn00062), EC 3.6.1.3, 3.6.1.5, 3.6.1.8, 3.6.1.15, 3.6.3.1, 3.6.3.2, 3.6.3.3, 3.6.3.4, 3.6.3.5, 3.6.3.6, 3.6.3.7, 3.6.3.8, 3.6.3.9, 3.6.3.10, 3.6.3.11, 3.6.3.12, 3.6.3.14, 3.6.3.15, 3.6.3.16, 3.6.3.17, 3.6.3.18, 3.6.3.19, 3.6.3.20, 3.6.3.21, 3.6.3.22, 3.6.3.23, 3.6.3.24, 3.6.3.25, 3.6.3.26, 3.6.3.27, 3.6.3.28, 3.6.3.29, 3.6.3.30, 3.6.3.31, 3.6.3.32, 3.6.3.33, 3.6.3.34, 3.6.3.35, 3.6.3.36, 3.6.3.37, 3.6.3.38, 3.6.3.39, 3.6.3.40, 3.6.3.41, 3.6.3.42, 3.6.3.43, 3.6.3.44, 3.6.3.46, 3.6.3.47, 3.6.3.48, 3.6.3.49, 3.6.3.50, 3.6.3.51, 3.6.3.52, 3.6.3.53, 3.6.4.1, 3.6.4.2, 3.6.4.3, 3.6.4.4, 3.6.4.5, 3.6.4.6, 3.6.4.7, 3.6.4.8, 3.6.4.9, 3.6.4.10, 3.6.4.11, 3.6.1.-
   H2O + ATP -> ADP + Phosphate + H+  (cytosol)

2. ATP pyrophosphate-lyase (cyclizing) (rxn00065), EC 4.6.1.1
   ATP -> PPi + cAMP  (cytosol)

3. ATP:AMP phosphotransferase (rxn00097), EC 2.7.4.3
   ATP + AMP <-> 2 ADP  (cytosol)

4. AMP phosphoribohydrolase (rxn00131), EC 3.2.2.4
   H2O + AMP <-> ribose-5-phosphate + Adenine  (cytosol)

5. AMP:pyrophosphate phosphoribosyltransferase (rxn00139), EC 2.4.2.7, 2.4.2.8
   PRPP + Adenine -> PPi + AMP  (cytosol)

6. Adenosine:orthophosphate ribosyltransferase (rxn01138), EC 2.4.2.1
   Phosphate + H+ + Adenosine <-> Adenine + Ribose 1-phosphate  (cytosol)

7. Deoxyadenosine:orthophosphate ribosyltransferase (rxn01859), EC 2.4.2.1, 2.4.2.4
   Phosphate + H+ + Deoxyadenosine <-> Adenine + deoxyribose-1-phosphate  (cytosol)

8. Deoxyguanosine:orthophosphate ribosyltransferase (rxn01446), EC 2.4.2.1, 2.4.2.4
   Phosphate + H+ + Deoxyguanosine <-> Guanine + deoxyribose-1-phosphate  (cytosol)

9. GMP:pyrophosphate phosphoribosyltransferase (rxn00915), EC 2.4.2.7, 2.4.2.8, 2.4.2.22
   PRPP + Guanine -> PPi + GMP  (cytosol)

10. ATP:(d)GMP phosphotransferase (rxn00239), EC 2.7.4.8
   ATP + GMP <-> ADP + GDP  (cytosol)

11. Guanosine 5'-monophosphate phosphohydrolase (rxn00913), EC 3.1.3.5, 3.1.3.5
   H2O + GMP -> Phosphate + H+ + Guanosine  (cytosol)

12. guanosine:orthophosphate ribosyltransferase (rxn01548), EC 2.4.2.1, 2.4.2.15
   Phosphate + H+ + Guanosine <-> Guanine + Ribose 1-phosphate  (cytosol)

13. inosine:orthophosphate ribosyltransferase (rxn01358), EC 2.4.2.1, 2.4.2.15
   Phosphate + H+ + Inosine <-> HYXN + Ribose 1-phosphate  (cytosol)

14. IMP:pyrophosphate phosphoribosyltransferase (rxn00836), EC 2.4.2.8
   PRPP + HYXN -> PPi + IMP  (cytosol)

15. Inosine 5'-monophosphate phosphohydrolase (rxn00831), EC 3.1.3.5, 3.1.3.5
   H2O + IMP -> Phosphate + H+ + Inosine  (cytosol)

16. IMP 1,2-hydrolase (decyclizing) (rxn00832), EC 3.5.4.10
   H2O + IMP <-> FAICAR  (cytosol)

17. IMP:NAD+ oxidoreductase (rxn00834), EC 1.1.1.205
   H2O + NAD + IMP <-> NADH + H+ + XMP  (cytosol)

18. Xanthosine-5'-phosphate:ammonia ligase (AMP-forming) (rxn00916), EC 6.3.4.1, 6.3.5.2
   ATP + NH3 + XMP <-> PPi + AMP + H+ + GMP  (cytosol)

19. Xanthosine-5'-phosphate:L-glutamine amido-ligase (AMP-forming) (rxn00917), EC 6.3.5.2
   H2O + ATP + L-Glutamine + XMP -> PPi + AMP + L-Glutamate + H+ + GMP  (cytosol)

20. Xanthosine 5'-phosphate phosphohydrolase (rxn01961), EC 3.1.3.5, 3.1.3.5
   H2O + XMP -> Phosphate + H+ + Xanthosine  (cytosol)

21. Xanthosine:orthophosphate ribosyltransferase (rxn01649), EC 2.4.2.1
   Phosphate + H+ + Xanthosine <-> XAN + Ribose 1-phosphate  (cytosol)

22. Xanthine:NAD+ oxidoreductase (rxn01297), EC 1.17.1.4, 1.1.1.204
   H2O + NAD + HYXN <-> NADH + H+ + XAN  (cytosol)

23. xanthine:NAD+ oxidoreductase (rxn01522), EC 1.17.1.4, 1.1.1.204
   H2O + NAD + XAN -> NADH + H+ + Urate  (cytosol)

24. XMP:pyrophosphate phosphoribosyltransferase (rxn01544), EC 2.4.2.22, 2.4.2.8
   PRPP + XAN -> PPi + XMP  (cytosol)

25. IMP:L-aspartate ligase (GDP-forming) (rxn00838), EC 6.3.4.4
   GTP + L-Aspartate + IMP <-> Phosphate + GDP + 2 H+ + Adenylosuccinate  (cytosol)

26. N6-(1,2-Dicarboxyethyl)AMP AMP-lyase (rxn00800), EC 4.3.2.2
   Adenylosuccinate <-> AMP + Fumarate  (cytosol)

27. 1-(5'-Phosphoribosyl)-5-amino-4-(N-succinocarboxamide)-imidazole (rxn03136), EC 4.3.2.2
   SAICAR <-> Fumarate + AICAR  (cytosol)

28. 10-Formyltetrahydrofolate:5'-phosphoribosyl-5-amino-4- (rxn03137), EC 2.1.2.3
   10-Formyltetrahydrofolate + AICAR -> Tetrahydrofolate + FAICAR  (cytosol)

29. Deoxyinosine:orthophosphate ribosyltransferase (rxn01985), EC 2.4.2.1, 2.4.2.4
   Phosphate + H+ + Deoxyinosine <-> HYXN + deoxyribose-1-phosphate  (cytosol)

30. Adenosine 5'-monophosphate phosphohydrolase (rxn00132), EC 3.1.3.5, 3.1.3.5
   H2O + AMP -> Phosphate + H+ + Adenosine  (cytosol)

31. Guanosine 5'-triphosphate pyrophosphohydrolase (rxn00301), EC 3.6.1.8, 3.6.1.19
   H2O + GTP -> PPi + GMP  (cytosol)

32. ATP:GTP 3'-pyrophosphotransferase (rxn00303), EC 2.7.6.5
   ATP + GTP -> AMP + Guanosine 5'-triphosphate,3'-diphosphate  (cytosol)

33. GTP:pyruvate O2-phosphotransferase (rxn00304), EC 2.7.1.40
   GDP + Phosphoenolpyruvate -> Pyruvate + GTP  (cytosol)

34. GTP pyrophosphate-lyase (cyclizing) (rxn00307), EC 4.6.1.1, 4.6.1.2
   GTP -> PPi + cGMP  (cytosol)

35. Inosine 5'-triphosphate pyrophosphohydrolase (rxn00514), EC 3.6.1.8, 3.6.1.19
   H2O + ITP -> PPi + IMP  (cytosol)

36. ADPribose ribophosphohydrolase (rxn00775), EC 3.6.1.13
   H2O + ADPribose -> AMP + ribose-5-phosphate  (cytosol)

37. 5-Phosphoribosylamine:pyrophosphate phosphoribosyltransferase (rxn00790), EC 2.4.2.14
   H2O + L-Glutamine + PRPP -> PPi + L-Glutamate + 5-Phosphoribosylamine  (cytosol)

38. 5-Phospho-D-ribosylamine:glycine ligase (ADP-forming) (rxn02895), EC 6.3.4.13
   ATP + Glycine + 5-Phosphoribosylamine -> ADP + Phosphate + H+ + GAR  (cytosol)

39. 10-Formyltetrahydrofolate:5'-phosphoribosylglycinamide (rxn03004), EC 2.1.2.2
   10-Formyltetrahydrofolate + GAR -> H+ + Tetrahydrofolate + N-Formyl-GAR  (cytosol)

40. 5'-Phosphoribosylformylglycinamide:L-glutamine amido-ligase (rxn03084), EC 6.3.5.3
   H2O + ATP + L-Glutamine + N-Formyl-GAR -> ADP + Phosphate + L-Glutamate + H+ + 5'-Phosphoribosylformylglycinamidine  (cytosol)

41. 2-(Formamido)-N1-(5-phosphoribosyl)acetamidine cyclo-ligase (rxn02937), EC 6.3.3.1
   ATP + 5'-Phosphoribosylformylglycinamidine <-> ADP + Phosphate + H+ + AIR  (cytosol)

42. XTP pyrophosphohydrolase (rxn01962), EC 3.6.1.19
   H2O + XTP -> PPi + XMP  (cytosol)

43. 2'-Deoxyinosine-5'-triphosphate pyrophosphohydrolase (rxn02518), EC 3.6.1.19
   H2O + dITP -> PPi + dIMP  (cytosol)

44. 1-(5'-Phosphoribosyl)-5-amino-4-imidazolecarboxamide:pyrophosphate (rxn03039), EC 2.4.2.7
   PRPP + 5-Amino-4-imidazolecarboxyamide -> PPi + AICAR  (cytosol)

45. 1-(5-Phosphoribosyl)-5-amino-4-carboxyimidazole:L-aspartate ligase (rxn03147), EC 6.3.2.6
   ATP + L-Aspartate + 5'-Phosphoribosyl-4-carboxy-5-aminoimidazole -> ADP + Phosphate + 2 H+ + SAICAR  (cytosol)

46. 5-carboxyamino-1-(5-phospho-D-ribosyl)imidazole carboxymutase (rxn05115), EC 5.4.99.18
   5'-Phosphoribosyl-4-carboxy-5-aminoimidazole -> H+ + 5-phosphoribosyl-5-carboxyaminoimidazole  (cytosol)

47. Ribonucleotide reductase: GDP (rxn05233), EC 1.17.4.1
   GDP + trdrd -> H2O + dGDP + trdox  (cytosol)

48. dATP:pyruvate O2-phosphotransferase (rxn01354), EC 2.7.1.40
   Phosphoenolpyruvate + dGDP -> Pyruvate + dGTP  (cytosol)

49. 2'-Deoxyguanosine 5'-triphosphate pyrophosphohydrolase (rxn01351), EC 3.6.1.19
   H2O + dGTP -> PPi + dGMP  (cytosol)

50. 2'-Deoxyguanosine 5'-monophosphate phosphohydrolase (rxn01445), EC 3.1.3.5, 3.1.3.5
   H2O + dGMP -> Phosphate + H+ + Deoxyguanosine  (cytosol)

51. dGTP triphosphohydrolase (rxn01352), EC 3.1.5.1
   H+ + Deoxyguanosine + Triphosphate -> H2O + dGTP  (cytosol)

52. ATP:(d)GMP phosphotransferase (rxn01509), EC 2.7.4.12, 2.7.4.8
   ATP + dGMP <-> ADP + dGDP  (cytosol)

53. Ribonucleotide reductase: GTP (rxn05234), EC 1.17.4.2
   GTP + trdrd -> H2O + dGTP + trdox  (cytosol)